Peptidoglycan biosynthesis in Pseudooceanicola pacificus

Class: Cell wall biogenesis. Proteins placed by automatic annotation (unreviewed entries).

Member: glutamate racemase (EC 5.1.1.3). Genes: murI (GLS40_03710, A0A844W8K6)
  L-glutamate = D-glutamate [RHEA:12813]
Member: UDP-N-acetylmuramoyl-L-alanine--D-glutamate ligase (EC 6.3.2.9). Genes: murD (GLS40_11455, A0A844W7A8)
  UDP-N-acetyl-alpha-D-muramoyl-L-alanine + D-glutamate + ATP = UDP-N-acetyl-alpha-D-muramoyl-L-alanyl-D-glutamate + ADP + phosphate + H(+) [RHEA:16429]
Member: UDP-N-acetylglucosamine 1-carboxyvinyltransferase (EC 2.5.1.7). Genes: murA (GLS40_07065, A0A844WEX6)
  phosphoenolpyruvate + UDP-N-acetyl-alpha-D-glucosamine = UDP-N-acetyl-3-O-(1-carboxyvinyl)-alpha-D-glucosamine + phosphate [RHEA:18681]
Member: UDP-N-acetylmuramoyl-L-alanyl-D-glutamate--2,6-diaminopimelate ligase (EC 6.3.2.13). Genes: murE (GLS40_11435, A0A844WET8)
  UDP-N-acetyl-alpha-D-muramoyl-L-alanyl-D-glutamate + meso-2,6-diaminopimelate + ATP = UDP-N-acetyl-alpha-D-muramoyl-L-alanyl-gamma-D-glutamyl-meso-2,6-diaminopimelate + ADP + phosphate + H(+) [RHEA:23676]
Member: peptidoglycan glycosyltransferase (EC 2.4.99.28). Genes: pbpC (GLS40_00650, A0A844W091), rodA (GLS40_06760, A0A844WDF2), GLS40_16420 (A0A844WG16)
  [GlcNAc-(1->4)-Mur2Ac(oyl-L-Ala-gamma-D-Glu-L-Lys-D-Ala-D-Ala)](n)-di-trans,octa-cis-undecaprenyl diphosphate + beta-D-GlcNAc-(1->4)-Mur2Ac(oyl-L-Ala-gamma-D-Glu-L-Lys-D-Ala-D-Ala)-di-trans,octa-cis-undecaprenyl diphosphate = [GlcNAc-(1->4)-Mur2Ac(oyl-L-Ala-gamma-D-Glu-L-Lys-D-Ala-D-Ala)](n+1)-di-trans,octa-cis-undecaprenyl diphosphate + di-trans,octa-cis-undecaprenyl diphosphate + H(+) [RHEA:23708]
Member: UDP-N-acetylmuramoyl-tripeptide--D-alanyl-D-alanine ligase (EC 6.3.2.10). Genes: murF (GLS40_11440, A0A844W729)
  D-alanyl-D-alanine + UDP-N-acetyl-alpha-D-muramoyl-L-alanyl-gamma-D-glutamyl-meso-2,6-diaminopimelate + ATP = UDP-N-acetyl-alpha-D-muramoyl-L-alanyl-gamma-D-glutamyl-meso-2,6-diaminopimeloyl-D-alanyl-D-alanine + ADP + phosphate + H(+) [RHEA:28374]
Member: phospho-N-acetylmuramoyl-pentapeptide-transferase (EC 2.7.8.13). Genes: mraY (GLS40_11445, A0A844WDV1)
  UDP-N-acetyl-alpha-D-muramoyl-L-alanyl-gamma-D-glutamyl-meso-2,6-diaminopimeloyl-D-alanyl-D-alanine + di-trans,octa-cis-undecaprenyl phosphate = di-trans,octa-cis-undecaprenyl diphospho-N-acetyl-alpha-D-muramoyl-L-alanyl-D-glutamyl-meso-2,6-diaminopimeloyl-D-alanyl-D-alanine + UMP [RHEA:28386]
Other members. Genes: GLS40_00910 (A0A844VYW5), GLS40_02875 (A0A844VYX9), GLS40_10425 (A0A844W6J5), GLS40_02885 (A0A844W900), GLS40_14505 (A0A844WDI9), GLS40_04615 (A0A844WEA9)
